Purine catabolism in Paraclostridium bifermentans SU1074NT
Subsystem of AGORA2 Paraclostridium bifermentans SU1074NT, a genome-scale metabolic model of Paraclostridium bifermentans SU1074NT, version 2.01. It holds 11 reactions and 11 genes.
Reactions are grouped by the subsystem they have in other AGORA2 strains.

1. 5aizc decarboxylase, EC 4.1.1.21
   5-amino-1-(5-phospho-D-ribosyl)imidazole-4-carboxylate + H+ -> 5-amino-1-(5-phospho-D-ribosyl)imidazole + CO2  (cytoplasm)
   Genes: (Paraclostridium_bifermentans_SU1074NT__.RAST.CDS.3272 and unknown gene) or Paraclostridium_bifermentans_SU1074NT__.RAST.CDS.3272

2. Adenosine Deaminase, EC 3.5.4.4
   Adenosine + H2O + H+ -> Inosine + Ammonium  (cytoplasm)
   Genes: Paraclostridium_bifermentans_SU1074NT__.RAST.CDS.594

3. Purine-Nucleoside Phosphorylase (Inosine), EC 2.4.2.1, 2.4.2.15
   Inosine + phosphate <-> Hypoxanthine + alpha-D-Ribose 1-phosphate  (cytoplasm)
   Genes: Paraclostridium_bifermentans_SU1074NT__.RAST.CDS.709 or Paraclostridium_bifermentans_SU1074NT__.RAST.CDS.2009 or Paraclostridium_bifermentans_SU1074NT__.RAST.CDS.1268

4. Purine-Nucleoside Phosphorylase (Deoxyinosine), EC 2.4.2.1, 2.4.2.4
   Deoxyinosine + phosphate <-> 2-Deoxy-D-ribose 1-phosphate + Hypoxanthine  (cytoplasm)
   Genes: Paraclostridium_bifermentans_SU1074NT__.RAST.CDS.709 or Paraclostridium_bifermentans_SU1074NT__.RAST.CDS.2009 or Paraclostridium_bifermentans_SU1074NT__.RAST.CDS.1268

5. Purine-Nucleoside Phosphorylase (Deoxyadenosine), EC 2.4.2.1
   2-deoxyadenosine + phosphate <-> 2-Deoxy-D-ribose 1-phosphate + Adenine  (cytoplasm)
   Genes: Paraclostridium_bifermentans_SU1074NT__.RAST.CDS.709 or Paraclostridium_bifermentans_SU1074NT__.RAST.CDS.1268 or Paraclostridium_bifermentans_SU1074NT__.RAST.CDS.2009

6. Purine-Nucleoside Phosphorylase (Deoxyguanosine), EC 2.4.2.1, 2.4.2.4
   Deoxyguanosine + phosphate <-> 2-Deoxy-D-ribose 1-phosphate + Guanine  (cytoplasm)
   Genes: Paraclostridium_bifermentans_SU1074NT__.RAST.CDS.2009 or Paraclostridium_bifermentans_SU1074NT__.RAST.CDS.1268 or Paraclostridium_bifermentans_SU1074NT__.RAST.CDS.709

7. Guanine Deaminase, EC 3.5.4.3
   Guanine + H2O + H+ -> Ammonium + Xanthine  (cytoplasm)
   Genes: Paraclostridium_bifermentans_SU1074NT__.RAST.CDS.1085

8. Xanthine phosphoribosyltransferase, reversible, EC 2.4.2.22, 2.4.2.8
   Diphosphate + Xanthosine 5-phosphate <-> 5-Phospho-alpha-D-ribose 1-diphosphate + Xanthine  (cytoplasm)
   Genes: Paraclostridium_bifermentans_SU1074NT__.RAST.CDS.2657 or Paraclostridium_bifermentans_SU1074NT__.RAST.CDS.2155 or Paraclostridium_bifermentans_SU1074NT__.RAST.CDS.1809

9. Xanthine:NAD+ Oxidoreductase, EC 1.17.1.4
   H2O + NAD+ + Xanthine -> H+ + NADH + Urate  (cytoplasm)
   Genes: unknown gene and Paraclostridium_bifermentans_SU1074NT__.RAST.CDS.2592 and Paraclostridium_bifermentans_SU1074NT__.RAST.CDS.2592

10. Purine-Nucleoside Phosphorylase (Guanosine), EC 2.4.2.1, 2.4.2.15
   Guanosine + phosphate <-> Guanine + alpha-D-Ribose 1-phosphate  (cytoplasm)
   Genes: Paraclostridium_bifermentans_SU1074NT__.RAST.CDS.1268 or Paraclostridium_bifermentans_SU1074NT__.RAST.CDS.2009 or Paraclostridium_bifermentans_SU1074NT__.RAST.CDS.709

11. allantoinase, EC 3.5.2.5
   Allantoin + H2O -> allantoate + H+  (cytoplasm)
   Genes: Paraclostridium_bifermentans_SU1074NT__.RAST.CDS.991

Genes: Paraclostridium_bifermentans_SU1074NT__.RAST.CDS.3272, Paraclostridium_bifermentans_SU1074NT__.RAST.CDS.594, Paraclostridium_bifermentans_SU1074NT__.RAST.CDS.991, Paraclostridium_bifermentans_SU1074NT__.RAST.CDS.1085, Paraclostridium_bifermentans_SU1074NT__.RAST.CDS.709, Paraclostridium_bifermentans_SU1074NT__.RAST.CDS.1268, Paraclostridium_bifermentans_SU1074NT__.RAST.CDS.2009, Paraclostridium_bifermentans_SU1074NT__.RAST.CDS.2657, Paraclostridium_bifermentans_SU1074NT__.RAST.CDS.2155, Paraclostridium_bifermentans_SU1074NT__.RAST.CDS.1809, Paraclostridium_bifermentans_SU1074NT__.RAST.CDS.2592